# Phosphonate and phosphinate metabolism - Roseivivax marinus
KEGG pathway rmh00440
Organism: Roseivivax marinus (Prokaryotes > Bacteria > Alphaproteobacteria > Roseivivax)
Genes are placed on KEGG's reference pathway by orthology. The organism may not use every step.
Class: Metabolism > Metabolism of other amino acids

Reactions:
* alpha-D-Ribose 1-methylphosphonate 5-triphosphate => alpha-D-Ribose 1-methylphosphonate 5-phosphate. alpha-D-Ribose 1-methylphosphonate 5-triphosphate + H2O <=> alpha-D-Ribose 1-methylphosphonate 5-phosphate + Diphosphate (R10186, EC 3.6.1.63). Catalysed by alpha-D-ribose 1-methylphosphonate 5-triphosphate diphosphatase: LVO79_00210.
* alpha-D-Ribose 1,2-cyclic phosphate 5-phosphate => D-Ribose 1,5-bisphosphate. alpha-D-Ribose 1,2-cyclic phosphate 5-phosphate + H2O <=> D-Ribose 1,5-bisphosphate (R10205, EC 3.1.4.55). Catalysed by phosphoribosyl 1,2-cyclic phosphate phosphodiesterase: LVO79_09620.
